Organism: Algoriphagus chordae. Proteins placed by automatic annotation (unreviewed entries).

Member: molybdopterin adenylyltransferase (EC 2.7.7.75). Genes: LV85_04130 (A0A2W7QHW2)
  molybdopterin + ATP + H(+) = adenylyl-molybdopterin + diphosphate [RHEA:31331]
Member: molybdopterin molybdotransferase (EC 2.10.1.1). Genes: LV85_04123 (A0A2W7QYP8)
  adenylyl-molybdopterin + molybdate = Mo-molybdopterin + AMP + H(+) [RHEA:35047]
Member: GTP 3',8-cyclase (EC 4.1.99.22). Genes: LV85_04131 (A0A2W7QT65)
  GTP + AH2 + S-adenosyl-L-methionine = (8S)-3',8-cyclo-7,8-dihydroguanosine 5'-triphosphate + 5'-deoxyadenosine + L-methionine + A + H(+) [RHEA:49576]

Pathway: molybdopterin biosynthesis (cofactor biosynthesis) in Algoriphagus chordae.
